Secondary metabolism > nitrogen-containing secondary compounds > glucosinolates > glucosinolate synthesis > secondary modifications
Arabidopsis thaliana, MapMan bin assignment (Mercator4 X4, Ensembl Plants 39)

Identifier: 9.3.3.1.10
Parent bin: Secondary metabolism > nitrogen-containing secondary compounds > glucosinolates > glucosinolate synthesis
Child terms with annotated genes: Secondary metabolism > nitrogen-containing secondary compounds > glucosinolates > glucosinolate synthesis > secondary modifications > flavin-containing monooxygenase (5); Secondary metabolism > nitrogen-containing secondary compounds > glucosinolates > glucosinolate synthesis > secondary modifications > glucosinolate 2-oxoglutarate-dependent dioxygenase (AOP) (2); Secondary metabolism > nitrogen-containing secondary compounds > glucosinolates > glucosinolate synthesis > secondary modifications > but-3-enyl hydroxylase (3); Secondary metabolism > nitrogen-containing secondary compounds > glucosinolates > glucosinolate synthesis > secondary modifications > cytochrome P450 monooxygenase (4)

Secondary metabolism > nitrogen-containing secondary compounds > glucosinolates > glucosinolate synthesis > secondary modifications > flavin-containing monooxygenase (5):
- FMO GS-OX1 (flavin-monooxygenase glucosinolate S-oxygenase 1)
- FMO GS-OX2 (flavin-monooxygenase glucosinolate S-oxygenase 2)
- FMO GS-OX3 (flavin-monooxygenase glucosinolate S-oxygenase 3)
- FMO GS-OX4 (flavin-monooxygenase glucosinolate S-oxygenase 4)
- FMO GS-OX5 (flavin-monooxygenase glucosinolate S-oxygenase 5)

Secondary metabolism > nitrogen-containing secondary compounds > glucosinolates > glucosinolate synthesis > secondary modifications > glucosinolate 2-oxoglutarate-dependent dioxygenase (AOP) (2):
- AOP1 (2-oxoglutarate (2OG) and Fe(II)-dependent oxygenase superfamily protein)
- AOP3 (2-oxoglutarate-dependent dioxygenase)

Secondary metabolism > nitrogen-containing secondary compounds > glucosinolates > glucosinolate synthesis > secondary modifications > but-3-enyl hydroxylase (3):
- AT2G25450 (2-oxoglutarate (2OG) and Fe(II)-dependent oxygenase superfamily protein)
- AT2G30830 (2-oxoglutarate (2OG) and Fe(II)-dependent oxygenase superfamily protein)
- AT2G30840 (2-oxoglutarate (2OG) and Fe(II)-dependent oxygenase superfamily protein)

Secondary metabolism > nitrogen-containing secondary compounds > glucosinolates > glucosinolate synthesis > secondary modifications > cytochrome P450 monooxygenase (4):
CYP81F2, CYP81F3, CYP81F4, CYP91A2
